One subsystem of Gut microbiome atlas model msp_1648, a genome-scale metabolic model of Peptoniphilus senegalensis (metagenomic species pangenome msp_1648): 9 reactions.
The model file names no subsystems; reactions are grouped by the subsystem or pathway that their identifiers have in BiGG, VMH, KEGG or MetaCyc, so a group may be only a fragment of its pathway.

reaction | equation | compartment | EC | gene rule | PMID
2-Hydroxybutyrate:NAD+ oxidoreductase | NADH + H+ + 2-Oxobutyrate → NAD + 2-Hydroxybutyrate | cytosol | 1.1.1.27 | - | -
Glycerone-phosphate phospho-lyase | Glycerone-phosphate → Phosphate + H+ + 2-Oxopropanal | cytosol | 4.2.3.3 | - | -
Propane-1,2-diol:NAD+ oxidoreductase | NADH + H+ + L-Lactaldehyde → NAD + 1,2-Propanediol | cytosol | 1.1.1.77 | - | -
Propane-1,3-diol:NAD+ 1-oxidoreductase | NADH + H+ + Propanal → NAD + Optal | cytosol | 1.1.1.202 | - | -
Lactoyl-CoA hydro-lyase | Lactoyl-CoA ⇌ H2O + Acrylyl-CoA | cytosol | 4.2.1.54 | - | -
Propanoyl-CoA:(acceptor) 2,3-oxidoreductase | Propionyl-CoA + Electron-transferring flavoprotein ⇌ Acrylyl-CoA + Reduced electron-transferring flavoprotein | cytosol | 1.3.99.3 | - | -
Acetyl-CoA:formate C-acetyltransferase | CoA + 2-Oxobutyrate → Formate + Propionyl-CoA | cytosol | 2.3.1.54 | - | -
acetyl-CoA:phosphate acetyltransferase | Phosphate + H+ + Propionyl-CoA ⇌ CoA + Propionyl phosphate | cytosol | 2.3.1.8 | - | -
ATP:acetate phosphotransferase | ADP + Propionyl phosphate → ATP + H+ + Propionate | cytosol | 2.7.2.1, 2.7.2.15 | - | -

Subsystem: Propanoate metabolism